Regulon: Cagra.2539s0002 targets
Species: Capsella grandiflora
Database: PlantRegMap
Method: promoter scan with the factor's binding motif, no further support

Genes with the motif in their promoter (303):
Cagra.1725s0019, Cagra.0926s0076, Cagra.1618s0008, Cagra.1365s0063, Cagra.0878s0011, Cagra.0114s0063, Cagra.5249s0003, Cagra.1822s0085, Cagra.1914s0013, Cagra.13209s0001, Cagra.2925s0012, Cagra.1569s0009, Cagra.1264s0002, Cagra.0133s0090, Cagra.1696s0043, Cagra.19899s0002, Cagra.4348s0004, Cagra.0003s0037, Cagra.3166s0030, Cagra.1595s0022, Cagra.0114s0066, Cagra.2179s0026, Cagra.10644s0001, Cagra.0558s0003, Cagra.6845s0009,
Cagra.0684s0024, Cagra.0004s0016, Cagra.1383s0051, Cagra.0551s0033, Cagra.2231s0027, Cagra.0551s0017, Cagra.0578s0021, Cagra.2625s0022, Cagra.1013s0005, Cagra.0926s0075, Cagra.11657s0002, Cagra.2350s0001, Cagra.1062s0009, Cagra.4399s0023, Cagra.1595s0023, Cagra.3678s0004, Cagra.7487s0003, Cagra.1595s0037, Cagra.0202s0036, Cagra.1725s0018, Cagra.2240s0033, Cagra.0483s0003, Cagra.1189s0040, Cagra.0686s0083, Cagra.2108s0006,
Cagra.0248s0039, Cagra.0925s0053, Cagra.0844s0016, Cagra.1194s0003, Cagra.5650s0014, Cagra.2236s0028, Cagra.0664s0004, Cagra.3517s0045, Cagra.1671s0078, Cagra.0381s0006, Cagra.1508s0173, Cagra.0445s0005, Cagra.1696s0009, Cagra.0430s0061, Cagra.1671s0371, Cagra.7245s0001, Cagra.1150s0027, Cagra.0380s0073, Cagra.0690s0057, Cagra.0402s0013, Cagra.1429s0002, Cagra.1838s0046, Cagra.5641s0051, Cagra.0050s0069, Cagra.9217s0007,
Cagra.0445s0006, Cagra.0448s0020, Cagra.0495s0033, Cagra.6624s0011, Cagra.0216s0009, Cagra.16630s0001, Cagra.4553s0026, Cagra.3489s0001, Cagra.6160s0029, Cagra.0551s0055, Cagra.2471s0014, Cagra.4849s0010, Cagra.21284s0001, Cagra.5641s0052, Cagra.1561s0046, Cagra.0026s0018, Cagra.2637s0016, Cagra.0690s0032, Cagra.4205s0004, Cagra.1838s0034, Cagra.0897s0093, Cagra.0568s0175, Cagra.1838s0020, Cagra.1718s0016, Cagra.18353s0002,
Cagra.7247s0003, Cagra.5742s0011, Cagra.1671s0079, Cagra.1645s0005, Cagra.3432s0008, Cagra.0753s0030, Cagra.1981s0004, Cagra.18423s0001, Cagra.13238s0001, Cagra.4395s0193, Cagra.4962s0002, Cagra.1642s0092, Cagra.0483s0002, Cagra.0897s0012, Cagra.1838s0015, Cagra.0445s0004, Cagra.0578s0022, Cagra.1725s0005, Cagra.1696s0042, Cagra.9162s0002, Cagra.0179s0004, Cagra.4395s0035, Cagra.2564s0024, Cagra.2552s0030, Cagra.17470s0004,
Cagra.1822s0018, Cagra.4961s0004, Cagra.29035s0001, Cagra.0430s0019, Cagra.4395s0174, Cagra.5118s0006, Cagra.7393s0005, Cagra.2369s0002, Cagra.5641s0033, Cagra.1443s0014, Cagra.1595s0036, Cagra.1183s0003, Cagra.2350s0104, Cagra.0684s0014, Cagra.5458s0002, Cagra.6400s0002, Cagra.1838s0036, Cagra.3356s0010, Cagra.16178s0002, Cagra.2438s0032, Cagra.1718s0010, Cagra.1714s0010, Cagra.4739s0004, Cagra.9536s0025, Cagra.0609s0001,
Cagra.4961s0009, Cagra.7786s0002, Cagra.10862s0003, Cagra.8404s0002, Cagra.12778s0001, Cagra.3264s0002, Cagra.0684s0044, Cagra.0050s0137, Cagra.6981s0006, Cagra.0891s0011, Cagra.0926s0087, Cagra.0568s0108, Cagra.0568s0126, Cagra.2848s0025, Cagra.0202s0037, Cagra.1659s0007, Cagra.5497s0015, Cagra.12428s0011, Cagra.0448s0021, Cagra.0114s0067, Cagra.2961s0048, Cagra.9757s0004, Cagra.0086s0015, Cagra.0114s0065, Cagra.1655s0027,
Cagra.0570s0014, Cagra.8005s0018, Cagra.0612s0040, Cagra.0081s0002, Cagra.1508s0147, Cagra.4694s0009, Cagra.2329s0005, Cagra.4395s0056, Cagra.0897s0089, Cagra.1125s0007, Cagra.0202s0050, Cagra.0628s0005, Cagra.8807s0002, Cagra.0834s0041, Cagra.6622s0014, Cagra.1301s0001, Cagra.2662s0013, Cagra.11292s0001, Cagra.22683s0001, Cagra.4395s0121, Cagra.4091s0016, Cagra.9536s0024, Cagra.0926s0024, Cagra.0216s0029, Cagra.3356s0041,
Cagra.1043s0027, Cagra.25917s0014, Cagra.1125s0005, Cagra.0430s0018, Cagra.6254s0011, Cagra.16459s0004, Cagra.0712s0040, Cagra.0897s0094, Cagra.0909s0016, Cagra.0202s0067, Cagra.6651s0001, Cagra.5650s0019, Cagra.0149s0013, Cagra.30350s0001, Cagra.0050s0139, Cagra.10726s0012, Cagra.1043s0022, Cagra.5647s0058, Cagra.1138s0001, Cagra.0007s0012, Cagra.0104s0010, Cagra.2795s0001, Cagra.0664s0052, Cagra.0844s0020, Cagra.0218s0002,
Cagra.0495s0034, Cagra.4006s0015, Cagra.18315s0009, Cagra.1008s0004, Cagra.5070s0022, Cagra.0050s0009, Cagra.4205s0012, Cagra.4894s0027, Cagra.1013s0006, Cagra.4395s0194, Cagra.0891s0071, Cagra.1696s0010, Cagra.0084s0004, Cagra.1508s0174, Cagra.0664s0054, Cagra.0891s0072, Cagra.1194s0049, Cagra.1504s0061, Cagra.4553s0014, Cagra.0805s0020, Cagra.1968s0082, Cagra.1535s0009, Cagra.9785s0005, Cagra.2252s0016, Cagra.0248s0014,
Cagra.1195s0017, Cagra.2108s0007, Cagra.6321s0005, Cagra.4909s0043, Cagra.0876s0030, Cagra.1043s0028, Cagra.5249s0004, Cagra.0084s0069, Cagra.1655s0028, Cagra.0433s0001, Cagra.1671s0389, Cagra.1850s0004, Cagra.1383s0081, Cagra.6943s0031, Cagra.1671s0370, Cagra.9536s0003, Cagra.5120s0019, Cagra.0926s0078, Cagra.10427s0030, Cagra.0342s0022, Cagra.6624s0037, Cagra.10000s0004, Cagra.0887s0010, Cagra.1262s0006, Cagra.0084s0005,
Cagra.4727s0001, Cagra.1043s0036, Cagra.4395s0175, Cagra.0007s0001, Cagra.0684s0008, Cagra.4003s0001, Cagra.1013s0012, Cagra.4328s0001, Cagra.0964s0010, Cagra.3807s0045, Cagra.0568s0123, Cagra.4909s0017, Cagra.3651s0002, Cagra.1154s0001, Cagra.1504s0020, Cagra.0612s0041, Cagra.1226s0022, Cagra.1642s0079, Cagra.5414s0028, Cagra.5133s0006, Cagra.4082s0010, Cagra.4395s0133, Cagra.29644s0001, Cagra.1225s0036, Cagra.2098s0065,
Cagra.0248s0059, Cagra.1317s0055, Cagra.1120s0003
